AGORA2 Scardovia inopinata F0304: Plant polysaccharide degradation
Organism: Scardovia inopinata F0304
8 reactions and 6 genes.

1. alpha-dextrin endo-1,6-alpha-glucosidase/ pullulanase (DEXTRAN40e), EC 3.2.1.41
   Dextran 40, 1,6-alpha-D-Glucan + 40 Water -> 40 Maltose  (extracellular space)

2. Inulin degradation by beta-2->1-fructanase (INULINASE)
   29 Water + Chicory inulin -> 29 D-Fructose + D-glucose  (cytosol)

3. a-galactosidase (stachyose) (STYSGH), EC 3.2.1.22
   Water + Stachyose <-> D-Galactose + Raffinose  (cytosol)
   Genes: g.2728.peg.986
   MetaNetX MNXR35877

4. Raffinose galactohydrolase (RAFGH), EC 3.2.1.22
   Water + Raffinose -> D-Galactose + Sucrose  (cytosol)
   Genes: g.2728.peg.986
   MetaNetX MNXR32322

5. sucrose hydrolyzing enzyme (SUCR), EC 3.2.1.26
   Water + Sucrose -> D-Fructose + D-glucose  (cytosol)
   Genes: (g.2728.peg.1325 or g.2728.peg.42) or g.2728.peg.117
   MetaNetX MNXR93687

6. raffinose hydrolyzing enzyme (RAFH), EC 3.2.1.26
   Water + Raffinose -> D-Fructose + Melibiose  (cytosol)
   Genes: g.2728.peg.302 or g.2728.peg.204
   MetaNetX MNXR84097

7. a-galactosidase (melibiose) (GALS3), EC 3.2.1.22
   Water + Melibiose -> D-Galactose + D-glucose  (cytosol)
   Genes: g.2728.peg.986
   MetaNetX MNXR93706

8. Xylan degradation, assumed extracellular (XYLAN_DEGe), EC 3.2.1.8
   527 Water + Oat spelt xylan -> 528 aldehydo-D-xylose  (extracellular space)